Pyridoxine 5'-phosphate biosynthesis in Coraliomargarita akajimensis DSM 45221

Class: Cofactor biosynthesis. Proteins placed by automatic annotation (unreviewed entries).

Sub-pathway: pyridoxine 5'-phosphate from D-erythrose 4-phosphate
Step 5 of 5: pyridoxine 5'-phosphate synthase (EC 2.6.99.2). Genes: pdxJ (Caka_1834, D5EKA3)
  3-amino-2-oxopropyl phosphate + 1-deoxy-D-xylulose 5-phosphate = pyridoxine 5'-phosphate + phosphate + 2 H2O + H(+) [RHEA:15265]
